Pathway: O-Antigen nucleotide sugar biosynthesis - Aureimonas sp. SA4125
KEGG pathway auz00541
Organism: Aureimonas sp. SA4125 (Prokaryotes > Bacteria > Alphaproteobacteria > Aureimonas)
Genes are placed on KEGG's reference pathway by orthology. The organism may not use every step.
Class: Metabolism > Glycan biosynthesis and metabolism

CDP-Abe biosynthesis, Glc-1P => CDP-Abe (module M01030, partly present):
(1) D-Glucose 1-phosphate <=> CDP-glucose. CTP + D-Glucose 1-phosphate <=> Diphosphate + CDP-glucose (R00956, EC 2.7.7.33). Catalysed by glucose-1-phosphate cytidylyltransferase: gcd1_1 (Sa4125_04870).
(2) CDP-glucose => CDP-4-dehydro-6-deoxy-D-glucose. CDP-glucose <=> CDP-4-dehydro-6-deoxy-D-glucose + H2O (R02426, EC 4.2.1.45). Catalysed by CDP-glucose 4,6-dehydratase: rfbG (Sa4125_04880).
(3) CDP-4-dehydro-6-deoxy-D-glucose => CDP-4-dehydro-3,6-dideoxy-D-glucose. CDP-4-dehydro-3,6-dideoxy-D-glucose + NAD+ + H2O <=> CDP-4-dehydro-6-deoxy-D-glucose + NADH + H+ (R03391, EC 1.17.1.1). Catalysed by CDP-4-dehydro-6-deoxyglucose reductase, E1: rfbH (Sa4125_04890). Alternatively: CDP-4-dehydro-3,6-dideoxy-D-glucose + NADP+ + H2O <=> CDP-4-dehydro-6-deoxy-D-glucose + NADPH + H+ (R03392, EC 1.17.1.1). Catalysed by CDP-4-dehydro-6-deoxyglucose reductase, E1: rfbH.
(4) CDP-4-dehydro-3,6-dideoxy-D-glucose => CDP-abequose. Reaction R08711. No gene is listed for this step.

CMP-KDO biosynthesis, ribulose-5P => CMP-KDO (module M00063, partly present):
(1) D-Ribulose 5-phosphate <=> D-Arabinose 5-phosphate. D-Arabinose 5-phosphate <=> D-Ribulose 5-phosphate (R01530, EC 5.3.1.13). Catalysed by arabinose-5-phosphate isomerase: Sa4125_15650.
(2) D-Arabinose 5-phosphate => 3-Deoxy-D-manno-octulosonate 8-phosphate. 3-Deoxy-D-manno-octulosonate 8-phosphate + Orthophosphate <=> Phosphoenolpyruvate + D-Arabinose 5-phosphate + H2O (R03254, EC 2.5.1.55). Catalysed by 2-dehydro-3-deoxyphosphooctonate aldolase (KDO 8-P synthase): kdsA (Sa4125_15630).
(3) 3-Deoxy-D-manno-octulosonate 8-phosphate => 3-Deoxy-D-manno-octulosonate. Reaction R03350. No gene is listed for this step.
(4) 3-Deoxy-D-manno-octulosonate => CMP-3-deoxy-D-manno-octulosonate. CTP + 3-Deoxy-D-manno-octulosonate <=> Diphosphate + CMP-3-deoxy-D-manno-octulosonate (R03351, EC 2.7.7.38). Catalysed by 3-deoxy-manno-octulosonate cytidylyltransferase (CMP-KDO synthetase): kdsB (Sa4125_02130).

GDP-DDmanHep biosynthesis, sedoheptulose-7P => GDP-DDmanHep (module M01028, partly present):
(1) Sedoheptulose 7-phosphate <=> D-glycero-alpha-D-manno-Heptose 7-phosphate (R09769, EC 5.3.1.28). Catalysed by D-sedoheptulose 7-phosphate isomerase: gmhA (Sa4125_14730).
(2) D-glycero-alpha-D-manno-Heptose 7-phosphate => D-glycero-alpha-D-manno-Heptose 1,7-bisphosphate. Reaction R09770. No gene is listed for this step.
(3) D-glycero-alpha-D-manno-Heptose 1,7-bisphosphate => D-glycero-alpha-D-manno-Heptose 1-phosphate. D-glycero-alpha-D-manno-Heptose 1,7-bisphosphate + H2O <=> D-glycero-alpha-D-manno-Heptose 1-phosphate + Orthophosphate (R09771, EC 3.1.3.83). Catalysed by D-glycero-D-manno-heptose 1,7-bisphosphate phosphatase: Sa4125_14550.
(4) D-glycero-alpha-D-manno-Heptose 1-phosphate => GDP-D-glycero-alpha-D-manno-heptose. Reaction R09772. No gene is listed for this step.

UDP-GalNAcA biosynthesis, UDP-GlcNAc => UDP-GalNAcA (module M01036, partly present):
(1) UDP-N-acetyl-alpha-D-glucosamine => UDP-N-acetyl-2-amino-2-deoxy-D-glucuronate. UDP-N-acetyl-alpha-D-glucosamine + 2 NAD+ + H2O <=> UDP-N-acetyl-2-amino-2-deoxy-D-glucuronate + 2 NADH + 2 H+ (R00421, EC 1.1.1.136). Catalysed by UDP-N-acetyl-D-glucosamine/UDP-N-acetyl-D-galactosamine dehydrogenase: wbpO (Sa4125_37420).
(2) UDP-N-acetyl-2-amino-2-deoxy-D-glucuronate <=> UDP-N-acetyl-D-galactosaminuronic acid. Reaction R08706. No gene is listed for this step.
(3) From the substrate of step 1: UDP-N-acetyl-alpha-D-glucosamine => UDP-N-acetyl-D-galactosamine. Reaction R00418. No gene is listed for this step.
(4) UDP-N-acetyl-D-galactosamine => UDP-N-acetyl-D-galactosaminuronic acid. UDP-N-acetyl-D-galactosamine + 2 NAD+ + H2O <=> UDP-N-acetyl-D-galactosaminuronic acid + 2 NADH + 2 H+ (R06894, EC 1.1.1.-). Catalysed by UDP-N-acetyl-D-glucosamine/UDP-N-acetyl-D-galactosamine dehydrogenase: wbpO.

Further reactions:
  UDP-glucose => UDP-glucuronate. UDP-glucose + H2O + 2 NAD+ <=> UDP-glucuronate + 2 NADH + 2 H+ (R00286, EC 1.1.1.22). Catalysed by UDPglucose 6-dehydrogenase: ugdH_1 (Sa4125_04760), ugdH_2 (Sa4125_17280).
  Sedoheptulose 7-phosphate <=> D-glycero-beta-D-manno-Heptose 7-phosphate (R05645, EC 5.3.1.28). Catalysed by D-sedoheptulose 7-phosphate isomerase: gmhA.
  D-glycero-beta-D-manno-Heptose 1,7-bisphosphate => D-glycero-beta-D-manno-Heptose 1-phosphate. D-glycero-beta-D-manno-Heptose 1,7-bisphosphate + H2O <=> D-glycero-beta-D-manno-Heptose 1-phosphate + Orthophosphate (R05647, EC 3.1.3.82). Catalysed by D-glycero-D-manno-heptose 1,7-bisphosphate phosphatase: Sa4125_14550.
  dTDP-glucose => dTDP-4-oxo-6-deoxy-D-glucose. dTDP-glucose <=> dTDP-4-oxo-6-deoxy-D-glucose + H2O (R06513, EC 4.2.1.46). Catalysed by dTDP-glucose 4,6-dehydratase: rfbB (Sa4125_14720).
  UDP-2-acetamido-2-deoxy-alpha-D-ribo-hex-3-uluronate => UDP-2-acetamido-3-amino-2,3-dideoxy-alpha-D-glucuronate. UDP-2-acetamido-2-deoxy-alpha-D-ribo-hex-3-uluronate + L-Glutamate <=> UDP-2-acetamido-3-amino-2,3-dideoxy-alpha-D-glucuronate + 2-Oxoglutarate (R10141, EC 2.6.1.98). Catalysed by UDP-2-acetamido-2-deoxy-ribo-hexuluronate aminotransferase: Sa4125_15560.
  dTDP-4-dehydro-beta-L-rhamnose => dTDP-L-rhamnose. dTDP-L-rhamnose + NADP+ <=> dTDP-4-dehydro-beta-L-rhamnose + NADPH + H+ (R02777, EC 1.1.1.133). Catalysed by dTDP-4-dehydrorhamnose reductase: Sa4125_14890.
  D-Mannose 1-phosphate <=> GDP-mannose. GTP + D-Mannose 1-phosphate <=> Diphosphate + GDP-mannose (R00885, EC 2.7.7.13). Catalysed by mannose-1-phosphate guanylyltransferase: gcd1_2 (Sa4125_14750); mannose-1-phosphate guanylyltransferase / mannose-6-phosphate isomerase: xanB (Sa4125_08770).
  D-Glucose 1-phosphate <=> UDP-glucose. UTP + D-Glucose 1-phosphate <=> Diphosphate + UDP-glucose (R00289, EC 2.7.7.9). Catalysed by UTP--glucose-1-phosphate uridylyltransferase: Sa4125_10390.
  N-Acetyl-alpha-D-glucosamine 1-phosphate => UDP-N-acetyl-alpha-D-glucosamine. UTP + N-Acetyl-alpha-D-glucosamine 1-phosphate <=> Diphosphate + UDP-N-acetyl-alpha-D-glucosamine (R00416, EC 2.7.7.23). Catalysed by bifunctional UDP-N-acetylglucosamine pyrophosphorylase / glucosamine-1-phosphate N-acetyltransferase: glmU (Sa4125_21050).
